Threonine biosynthesis in Kocuria rhizophila DC2201

Genome GCF_000010285.1 (Actinomycetota); 2 of 3 orthologous groups present.

- ThrB, Homoserine kinase (COG0083; EC 2.7.1.39): KRH_RS04670 (WP_226905900.1, 336 aa)
  L-homoserine + ATP = O-phospho-L-homoserine + ADP + H(+)
- ThrC, Threonine synthase (COG0498; EC 4.2.3.1): KRH_RS04665 (WP_012398033.1, 369 aa)
  O-phospho-L-homoserine + H2O = L-threonine + phosphate
Not found in this genome: SrkA (COG2334)
